A KEGG organism pathway
Organism: Kordia antarctica (Prokaryotes > Bacteria > Bacteroidota > Kordia)
The steps and any description are KEGG's general ones. This genome's genes are matched to them by orthology.

[Reactions]
  1-Acyl-sn-glycerol 3-phosphate => Phosphatidate. Phosphatidate + CoA <=> 1-Acyl-sn-glycerol 3-phosphate + Acyl-CoA (R02241, EC 2.3.1.51). Catalysed by 1-acyl-sn-glycerol-3-phosphate acyltransferase: plsC_1 (IMCC3317_26950), plsC_2 (IMCC3317_27770).
  1,2-Diacyl-sn-glycerol => Phosphatidate. ATP + 1,2-Diacyl-sn-glycerol <=> ADP + Phosphatidate (R02240, EC 2.7.1.107). Catalysed by diacylglycerol kinase (ATP): dgkA (IMCC3317_45660).
  D-Glyceraldehyde <=> D-Glycerate. D-Glyceraldehyde + NAD+ + H2O <=> D-Glycerate + NADH + H+ (R01752, EC 1.2.1.3). Catalysed by aldehyde dehydrogenase (NAD+): alkH (IMCC3317_07170).
  Glycerol <=> D-Glyceraldehyde. Glycerol + NADP+ <=> D-Glyceraldehyde + NADPH + H+ (R01041, EC 1.1.1.2). Catalysed by alcohol dehydrogenase (NADP+): yahK (IMCC3317_04500).

The pathway described above: Glycerolipid metabolism - Kordia antarctica
KEGG pathway kan00561
Class: Metabolism > Lipid metabolism
